EMBL GEMs Streptomyces griseoaurantiacus M045: Inorganic Ion Transport and Metabolism
Organism: Streptomyces griseoaurantiacus M045
36 reactions and 21 genes.
The model file names no subsystems; reactions are grouped by the subsystem or pathway that their identifiers have in BiGG, VMH, KEGG or MetaCyc, so a group may be only a fragment of its pathway.

reaction | equation | compartment | EC | gene rule | PMID
ASR: Arsenate reductase | Arsenate + 2 Reduced glutathione → Arsenite + Oxidized glutathione + H2O | cytosol | 1.20.4.1 | OHB09_RS08860 | -
CLt3_2pp: Chloride transport out via proton antiport (2:1) (periplasm) | H+ [cytosol] + 2 Chloride [periplasm] → 2 Chloride [cytosol] + H+ [periplasm] | several | - | - | -
COBALT2abcpp: Cobalt (Co+2) ABC transporter (periplasm) | ATP [cytosol] + Co2+ [cytosol] + H2O [cytosol] → ADP [cytosol] + H+ [cytosol] + Phosphate [cytosol] + Co2+ [periplasm] | several | - | WP_006143086.1 or WP_040895768.1 | -
COBALT2t3pp: Cobalt (Co+2) transport out via proton antiport (periplasm) | Co2+ [cytosol] + H+ [periplasm] → H+ [cytosol] + Co2+ [periplasm] | several | - | WP_006139266.1 or OHB09_RS11360 | -
CU1Opp: Cuprous Oxidase (Cu+1) | 4 Cu+ + 4 H+ + O2 → 4 Cu2+ + 2 H2O | periplasm | 1.16.3 | WP_006137794.1 | -
CU2abcpp: Copper (Cu+2) ABC transporter (periplasm) | ATP [cytosol] + Cu2+ [cytosol] + H2O [cytosol] → ADP [cytosol] + H+ [cytosol] + Phosphate [cytosol] + Cu2+ [periplasm] | several | 3.6.3.4 | WP_040895768.1 | -
ENTERGLCT1: Glycosyl transferase | Enterochelin + UDPglucose → H+ + UDP + Enterobactin monoglycosylated | cytosol | - | - | -
ENTERGLCT2: Glycosyl transferase | UDPglucose + Enterobactin monoglycosylated → H+ + UDP + Salmochelin-S4 | cytosol | - | - | -
FDMO: FMNH2-dependent monooxygenase | Reduced FMN + Isethionic acid + O2 → FMN + Glycolaldehyde + H+ + H2O + Sulfite | cytosol | 1.14.14.5 | WP_006141061.1 | -
FDMO2: FMNH2-dependent monooxygenase (methanesulfonate) | Reduced FMN + Methanesulfonate + O2 → Formaldehyde + FMN + H+ + H2O + Sulfite | cytosol | 1.14.14.5 | WP_006141061.1 | -
FDMO3: FMNH2-dependent monooxygenase (ethanesulfonate) | Ethanesulfonate + Reduced FMN + O2 → Acetaldehyde + FMN + H+ + H2O + Sulfite | cytosol | - | WP_006141061.1 | -
FDMO4: FMNH2-dependent monooxygenase (butanesulfonate) | Butanesulfonate + Reduced FMN + O2 → Butanal + FMN + H+ + H2O + Sulfite | cytosol | 1.14.14.5 | WP_006141061.1 | -
FDMO6: FMNH2-dependent monooxygenase (sulfoacetate) | Reduced FMN + O2 + Sulfoacetate → FMN + Glyoxylate + H+ + H2O + Sulfite | cytosol | - | WP_006141061.1 | -
FEENTERtex: Enterochelin transport (secretion periplasm) | Enterochelin [periplasm] + H+ [periplasm] → H+ [cytosol] + Enterochelin [extracellular space] | several | - | pstS | -
MN2t3pp: Manganese (Mn+2) transport out via proton antiport (periplasm) | Mn2+ [cytosol] + H+ [periplasm] → H+ [cytosol] + Mn2+ [periplasm] | several | - | WP_006139266.1 or OHB09_RS11360 | -
NAt3_2pp: Sodium proton antiporter (H:NA is 2) (periplasm) | Sodium [cytosol] + 2 H+ [periplasm] → 2 H+ [cytosol] + Sodium [periplasm] | several | - | nhaA | -
NAt3pp: Sodium transport out via proton antiport (cytoplasm to periplasm) | Sodium [cytosol] + H+ [periplasm] → H+ [cytosol] + Sodium [periplasm] | several | - | WP_006142734.1 or WP_006143259.1 or WP_078631273.1 | -
NH4tpp: Ammonia reversible transport (periplasm) | Ammonium [periplasm] ⇌ Ammonium [cytosol] | several | - | none (spontaneous) | -
NOtpp: NO transport (diffusion) | Nitric oxide [periplasm] ⇌ Nitric oxide [cytosol] | several | - | none (spontaneous) | -
O2tpp: O2 transport via diffusion (periplasm) | O2 [periplasm] ⇌ O2 [cytosol] | several | - | none (spontaneous) | -
PIt2rpp: Phosphate reversible transport via symport (periplasm) | H+ [periplasm] + Phosphate [periplasm] ⇌ H+ [cytosol] + Phosphate [cytosol] | several | - | WP_006139154.1 | -
SALCHS4tex: Salmochelin S4 transport secretion periplasm | H+ [periplasm] + Salmochelin-S4 [periplasm] → H+ [cytosol] + Salmochelin-S4 [extracellular space] | several | - | - | -
SO4t2pp: Sulfate transport in via proton symport (periplasm to cytoplasm) | H+ [periplasm] + Sulfate [periplasm] → H+ [cytosol] + Sulfate [cytosol] | several | - | - | -
ZN2abcpp: Zinc (Zn+2) ABC transporter, efflux (periplasm) | ATP [cytosol] + H2O [cytosol] + Zinc [cytosol] → ADP [cytosol] + H+ [cytosol] + Phosphate [cytosol] + Zinc [periplasm] | several | 3.6.3.5 | WP_040895768.1 | -
ZN2t3pp: Zinc (Zn+2) transport out via proton antiport (periplasm) | Zinc [cytosol] + H+ [periplasm] → H+ [cytosol] + Zinc [periplasm] | several | - | WP_006139266.1 or OHB09_RS11360 | -
CD2abcpp: Cadmium (Cd+2) ABC transporter (periplasm) | ATP [cytosol] + Cadmium [cytosol] + H2O [cytosol] → ADP [cytosol] + H+ [cytosol] + Phosphate [cytosol] + Cadmium [periplasm] | several | 3.6.3.46 | WP_040895768.1 | -
CD2tpp: Cadmium (+2) transport in via permease (no H+) | Cadmium [periplasm] → Cadmium [cytosol] | several | - | - | -
CD2t3pp: Cadmium (Cd+2) transport out via proton antiport (periplasm) | Cadmium [cytosol] + H+ [periplasm] → H+ [cytosol] + Cadmium [periplasm] | several | - | WP_006139266.1 or OHB09_RS11360 | -
FE2abcpp: Iron (II) transport via ABC system (periplasm) | ATP [cytosol] + H2O [cytosol] + Fe2+ [periplasm] → ADP [cytosol] + Fe2+ [cytosol] + H+ [cytosol] + Phosphate [cytosol] | several | - | WP_006140266.1 or WP_006142579.1 | -
FE2t3pp: Iron (Fe+2) transport out via proton antiport (periplasm) | Fe2+ [cytosol] + H+ [periplasm] → H+ [cytosol] + Fe2+ [periplasm] | several | - | OHB09_RS11360 | -
FEROpp: Ferroxidase | 4 Fe2+ + 4 H+ + O2 → 4 Fe3+ + 2 H2O | periplasm | 1.16.3.1 | WP_006137794.1 | -
Kt2pp: Potassium transport in via proton symport (periplasm) | H+ [periplasm] + Potassium [periplasm] → H+ [cytosol] + Potassium [cytosol] | several | - | WP_006138549.1 or OHB09_RS25245 | -
Kt3pp: Potassium transport out via proton antiport (periplasm) | Potassium [cytosol] + H+ [periplasm] → H+ [cytosol] + Potassium [periplasm] | several | - | WP_006142734.1 or WP_006143259.1 or WP_040896137.1 | -
NI2abcpp: Nickle (Ni+2) ABC transporter (periplasm) | ATP [cytosol] + H2O [cytosol] + Nickel [cytosol] → ADP [cytosol] + H+ [cytosol] + Phosphate [cytosol] + Nickel [periplasm] | several | 3.6.3.24 | WP_040895768.1 | -
NI2uabcpp: Nickel transport via ABC system (uptake, periplasm) | ATP [cytosol] + H2O [cytosol] + Nickel [periplasm] → ADP [cytosol] + H+ [cytosol] + Nickel [cytosol] + Phosphate [cytosol] | several | 3.6.3.24 | cbiQ and WP_078631267.1 and WP_086011030.1 | -
NI2t3pp: Nickle (Ni+2) transport out via proton antiport (periplasm) | Nickel [cytosol] + H+ [periplasm] → H+ [cytosol] + Nickel [periplasm] | several | - | WP_006139266.1 or OHB09_RS11360 | -